# Pancreatic secretion - Cricetulus griseus (Chinese hamster)
KEGG pathway cge04972
Organism: Cricetulus griseus (Chinese hamster) (Eukaryotes > Animals > Mammals > Rodents)
The steps and any description are KEGG's general ones. This genome's genes are matched to them by orthology.
Class: Organismal Systems > Digestive system

The pancreas performs both exocrine and endocrine functions. The exocrine pancreas consists of two parts, the acinar and duct cells. The primary functions of pancreatic acinar cells are to synthesize and secrete digestive enzymes. Stimulation of the cell by secretagogues such as acetylcholine (ACh) and cholecystokinin (CCK) causes the generation of an intracellular Ca2+ signal. This signal, in turn, triggers the fusion of the zymogen granules with the apical plasma membrane, leading to the polarised secretion of the enzymes. The major task of pancreatic duct cells is the secretion of fluid and bicarbonate ions (HCO3-), which neutralize the acidity of gastric contents that enter the duodenum. An increase in intracellular cAMP by secretin is one of the major signals of pancreatic HCO3- secretion. Activation of the CFTR Cl- channel and the CFTR-dependent Cl-/HCO3- exchange activities is responsible for cAMP-induced HCO3- secretion.

[Interactions and regulation (reference wiring, genes placed by orthology)]
  Acetylcholine activates Chrm3.
  Chrm3 activates Gnaq.
  Gnaq activates Plcb1 group (Plcb1, Plcb3, Plcb2, Plcb4).
  Plcb1 group activates Diacylglycerol and D-myo-Inositol 1,4,5-trisphosphate.
  Diacylglycerol activates Prkca/Prkcb/Prkcg.
  D-myo-Inositol 1,4,5-trisphosphate activates Itpr1/Itpr2/100751775 [ITPR3].
  Cck is linked to Cckar (relation type not given).
  Cckar activates Gnaq.
  Cckar indirectly activates Cd38/Bst1.
  Cd38/Bst1 activates Cyclic ADP-ribose and Nicotinic acid adenine dinucleotide phosphate.
  Cyclic ADP-ribose activates Ryr2.
  Nicotinic acid adenine dinucleotide phosphate activates Tpcn2.
  Calcium cation acts indirectly on Kcnq1.
  Calcium cation activates 100754570 [CLCA1] group (100754570 [CLCA1], 100754285 [CLCA2], 100752277 [CLCA3_4], 100764333 [CLCA3_4], 100766670 [CLCA3_4], 100767355 [CLCA3_4]) and Kcnma1.
  Calcium cation activates Ryr2.
  Sct is linked to Sctr (relation type not given).
  Sctr activates Gnas/103158534 [GNAS].
  Gnas/103158534 [GNAS] activates Adcy1 group (Adcy1, Adcy2, Adcy3, Adcy4, Adcy5, Adcy6, Adcy7, Adcy9, 113837458 [ADCY8]).
  Adcy1 group activates 3',5'-Cyclic AMP.
  3',5'-Cyclic AMP indirectly activates Kcnma1 and Cftr.

[Genes]
  100752205: phospholipase A2 [K01047; EC 3.1.1.4]
  Pla2g2e (100753835): group IIE secretory phospholipase A2 [K01047; EC 3.1.1.4]
  Pla2g2a (100754136): phospholipase A2, membrane associated [K01047; EC 3.1.1.4]
  Pla2g5 (100754426): phospholipase A2 group V isoform X1 [K01047; EC 3.1.1.4]
  Pla2g2d (100754712): group IID secretory phospholipase A2 [K01047; EC 3.1.1.4]
  Pla2g2f (100755005): group IIF secretory phospholipase A2 [K01047; EC 3.1.1.4]
  Pla2g10 (100756208): group 10 secretory phospholipase A2 [K01047; EC 3.1.1.4]
  Pla2g2c (100756754): putative inactive group IIC secretory phospholipase A2 [K01047; EC 3.1.1.4]
  Pla2g12b (100758369): group XIIB secretory phospholipase A2-like protein isoform X1 [K01047; EC 3.1.1.4]
  Pla2g3 (100761489): group 3 secretory phospholipase A2 [K01047; EC 3.1.1.4]
  100763432: phospholipase A2 isoform X2 [K01047; EC 3.1.1.4]
  100764593: phospholipase A2 [K01047; EC 3.1.1.4]
  100765177: phospholipase A2 [K01047; EC 3.1.1.4]
  100765466: phospholipase A2-like [K01047; EC 3.1.1.4]
  100765755: phospholipase A2 isoform X1 [K01047; EC 3.1.1.4]
  100766341: phospholipase A2 [K01047; EC 3.1.1.4]
  Pla2g12a (100767324): group XIIA secretory phospholipase A2 isoform X2 [K01047; EC 3.1.1.4]
  113833875: phospholipase A2, membrane associated-like [K01047; EC 3.1.1.4]
  113835677: phospholipase A2 [K01047; EC 3.1.1.4]
  100766318: pancreatic alpha-amylase isoform X3 [K01176; EC 3.2.1.1]
  100767001: pancreatic alpha-amylase [K01176; EC 3.2.1.1]
  Cd38 (100773187): ADP-ribosyl cyclase/cyclic ADP-ribose hydrolase 1 isoform X2 [K01242; EC 3.2.2.6, 2.4.99.20]
  Cpb1 (100751091): carboxypeptidase B [K01291; EC 3.4.17.2]
  Cpa2 (100756609): carboxypeptidase A2 [K01298; EC 3.4.17.15]
  Cpb2 (100754304): carboxypeptidase B2 isoform X1 [K01300; EC 3.4.17.20]
  100769139: chymotrypsinogen B isoform X2 [K01310; EC 3.4.21.1]
  100750587: anionic trypsin-2-like isoform X2 [K01312; EC 3.4.21.4]
  100750882: anionic trypsin-2 isoform X2 [K01312; EC 3.4.21.4]
  Trypsin-4 (100752336): trypsin-4 [K01312; EC 3.4.21.4]
  100752635: trypsin-4 [K01312; EC 3.4.21.4]
  100753235: anionic trypsin-2 [K01312; EC 3.4.21.4]
  100753535: anionic trypsin-2 isoform X2 [K01312; EC 3.4.21.4]
  100762526: anionic trypsin-2 [K01312; EC 3.4.21.4]
  100769881: cationic trypsin-3 isoform X2 [K01312; EC 3.4.21.4]
  Cela3b (100765144): chymotrypsin-like elastase family member 3B [K01345; EC 3.4.21.70]
  100753261: chymotrypsin-like elastase family member 2A isoform X2 [K01346; EC 3.4.21.71]
  Fxyd2 (100771061): sodium/potassium-transporting ATPase subunit gamma [K01538]
  Atp1a3 (100758209): LOW QUALITY PROTEIN: sodium/potassium-transporting ATPase subunit alpha-3 isoform X2 [K01539; EC 7.2.2.13]
  Atp1a4 (100763191): sodium/potassium-transporting ATPase subunit alpha-4 [K01539; EC 7.2.2.13]
  Atp1a2 (100763478): sodium/potassium-transporting ATPase subunit alpha-2 [K01539; EC 7.2.2.13]
  Atp1a1 (100771378): sodium/potassium-transporting ATPase subunit alpha-1 isoform X2 [K01539; EC 7.2.2.13]
  Atp1b2 (100757379): sodium/potassium-transporting ATPase subunit beta-2 isoform X2 [K01540]
  Atp1b1 (100760718): sodium/potassium-transporting ATPase subunit beta-1 [K01540]
  Atp1b4 (100762833): protein ATP1B4 isoform X3 [K01540]
  Atp1b3 (100765669): sodium/potassium-transporting ATPase subunit beta-3 isoform X2 [K01540]
  Prkca (100766006): protein kinase C alpha type isoform X2 [K02677; EC 2.7.11.13]
  Chrm3 (100753955): muscarinic acetylcholine receptor M3 [K04131]
  Cckar (100774917): cholecystokinin receptor type A [K04194]
  Rap1a (100751497): ras-related protein Rap-1A [K04353]
  Rac1 (100756792): ras-related C3 botulinum toxin substrate 1 isoform X1 [K04392]
  113837706: ras-related C3 botulinum toxin substrate 1-like [K04392]
  100757042: transforming protein RhoA isoform X1 [K04513]
  Rhoa (100762797): transforming protein RhoA [K04513]
  Sctr (100758738): secretin receptor [K04588]
  Gnas (100689067): guanine nucleotide-binding protein G(s) subunit alpha [K04632]
  103158534: neuroendocrine secretory protein 55 [K04632]
  Gnaq (100689066): guanine nucleotide-binding protein G(q) subunit alpha [K04634]
  Kcnq1 (100761481): potassium voltage-gated channel subfamily KQT member 1 isoform X2 [K04926]
  Kcnma1 (100764731): LOW QUALITY PROTEIN: calcium-activated potassium channel subunit alpha-1 isoform X2 [K04936]
  Itpr1 (100764450): inositol 1,4,5-trisphosphate receptor type 1 isoform X9 [K04958]
  Itpr2 (100758965): inositol 1,4,5-trisphosphate receptor type 2 isoform X2 [K04959]
  100751775: inositol 1,4,5-trisphosphate receptor type 3 isoform X3 [K04960]
  Ryr2 (100774683): ryanodine receptor 2 isoform X2 [K04962]
  Trpc1 (100689206): short transient receptor potential channel 1 isoform X1 [K04964]
  100754570: calcium-activated chloride channel regulator 1 [K05027]
  100754285: calcium-activated chloride channel regulator 2 [K05028]
  100752277: calcium-activated chloride channel regulator 3A-1-like isoform X2 [K05030]
  100764333: calcium-activated chloride channel regulator 4A isoform X2 [K05030]
  100766670: calcium-activated chloride channel regulator 3A-1 isoform X2 [K05030]
  100767355: calcium-activated chloride channel regulator 3A-1-like isoform X2 [K05030]
  Cftr (100754506): cystic fibrosis transmembrane conductance regulator [K05031; EC 5.6.1.6]
  Cck (100772438): cholecystokinin [K05226]
  Sct (100750800): secretin [K05263]
  Slc9a1 (100689320): sodium/hydrogen exchanger 1 [K05742]
  Atp2b3 (100753233): plasma membrane calcium-transporting ATPase 3 isoform X2 [K05850; EC 7.2.2.10]
  Atp2b2 (100759670): plasma membrane calcium-transporting ATPase 2 isoform X1 [K05850; EC 7.2.2.10]
  Atp2b1 (100764066): plasma membrane calcium-transporting ATPase 1 isoform X1 [K05850; EC 7.2.2.10]
  Atp2b4 (100764868): plasma membrane calcium-transporting ATPase 4 isoform X1 [K05850; EC 7.2.2.10]
  Atp2a2 (100751820): sarcoplasmic/endoplasmic reticulum calcium ATPase 2 isoform X2 [K05853; EC 7.2.2.10]
  Atp2a3 (100756356): sarcoplasmic/endoplasmic reticulum calcium ATPase 3 isoform X3 [K05853; EC 7.2.2.10]
  Atp2a1 (100763714): sarcoplasmic/endoplasmic reticulum calcium ATPase 1 [K05853; EC 7.2.2.10]
  Plcb1 (100751979): 1-phosphatidylinositol 4,5-bisphosphate phosphodiesterase beta-1 isoform X2 [K05858; EC 3.1.4.11]
  Plcb3 (100760134): 1-phosphatidylinositol 4,5-bisphosphate phosphodiesterase beta-3 isoform X2 [K05858; EC 3.1.4.11]
  Plcb2 (100760731): 1-phosphatidylinositol 4,5-bisphosphate phosphodiesterase beta-2 [K05858; EC 3.1.4.11]
  Plcb4 (100770957): 1-phosphatidylinositol 4,5-bisphosphate phosphodiesterase beta-4 isoform X1 [K05858; EC 3.1.4.11]
  Rap1b (100769542): ras-related protein Rap-1b [K07836]
  100755455: LOW QUALITY PROTEIN: ras-related protein Rab-3D [K07884]
  Rab27b (100761592): ras-related protein Rab-27B isoform X2 [K07886]
  Rab8a (100760856): ras-related protein Rab-8A [K07901]
  Rab11a (100767114): ras-related protein Rab-11A [K07904]
  Adcy1 (100764561): adenylate cyclase type 1 [K08041; EC 4.6.1.1]
  Adcy2 (100773811): adenylate cyclase type 2 isoform X2 [K08042; EC 4.6.1.1]
  Adcy3 (100770498): adenylate cyclase type 3 [K08043; EC 4.6.1.1]
  Adcy4 (100768998): adenylate cyclase type 4 [K08044; EC 4.6.1.1]
  Adcy5 (100765958): LOW QUALITY PROTEIN: adenylate cyclase type 5 isoform X2 [K08045; EC 4.6.1.1]
  Adcy6 (100768368): adenylate cyclase type 6 isoform X1 [K08046; EC 4.6.1.1]
  Adcy7 (100756132): adenylate cyclase type 7 isoform X1 [K08047; EC 4.6.1.1]
  113837458: adenylate cyclase type 8 isoform X1 [K08048; EC 4.6.1.1]
  Adcy9 (100751372): adenylate cyclase type 9 isoform X1 [K08049; EC 4.6.1.1]
  Cpa1 (100757667): carboxypeptidase A1 [K08779; EC 3.4.17.1]
  Cpa3 (100751382): mast cell carboxypeptidase A [K08780; EC 3.4.17.1]
  Ctrl (100756444): chymotrypsin-like protease CTRL-1 isoform X1 [K09632; EC 3.4.21.-]
  Slc12a2 (100769027): solute carrier family 12 member 2 isoform X2 [K10951]
  Cel (100771549): bile salt-activated lipase [K12298; EC 3.1.1.3, 3.1.1.13]
  100763623: electrogenic sodium bicarbonate cotransporter 1 isoform X2 [K13575]
  Slc4a2 (100762427): anion exchange protein 2 [K13855]
  100762115: pancreatic triacylglycerol lipase isoform X1 [K14073; EC 3.1.1.3]
  100758718: pancreatic lipase-related protein 2 isoform X2 [K14075; EC 3.1.1.3]
  Tpcn2 (100755221): two pore calcium channel protein 2 isoform X8 [K14077]
  Slc26a3 (100757051): chloride anion exchanger [K14078]
  Bst1 (100773468): ADP-ribosyl cyclase/cyclic ADP-ribose hydrolase 2 [K18152; EC 3.2.2.6, 2.4.99.20]
  Ca2 (100774844): carbonic anhydrase 2 isoform X2 [K18245; EC 4.2.1.1]
  Prkcb (100760922): protein kinase C beta type isoform X2 [K19662; EC 2.7.11.13]
  Prkcg (100762950): protein kinase C gamma type isoform X2 [K19663; EC 2.7.11.13]
